UNC5D
Organism: Callithrix jacchus

Ligands in cell-cell communication lists:
1. FLRT1: listed by ConnectomeDB2025; inferred from the human pair; PMID 26633812
2. FLRT3: listed by ConnectomeDB2025; inferred from the human pair; PMID 21673655, 26633812
3. NTN1: listed by ConnectomeDB2025; inferred from the human pair; PMID 21673655